Lipid A biosynthesis in Aurantibacillus circumpalustris Swamp196

Genome GCF_029625215.1 (Bacteroidota); 9 of 9 orthologous groups present.

- LpxA, Acyl-[acyl carrier protein]--UDP-N-acetylglucosamine O-acyltransferase (COG1043; EC 2.3.1.129): P2086_RS02420 (WP_317898840.1, 257 aa)
- LpxC, UDP-3-O-acyl-N-acetylglucosamine deacetylase (COG0774; EC 3.5.1.108): P2086_RS02415 (WP_317898839.1, 476 aa)
- LpxD, UDP-3-O-[3-hydroxymyristoyl] glucosamine N-acyltransferase (COG1044; EC 2.3.1.191): P2086_RS04025 (WP_317899148.1, 345 aa)
- LpxB, Lipid A disaccharide synthetase (COG0763; EC 2.4.1.182): P2086_RS10495 (WP_317896695.1, 375 aa)
- LpxK, Tetraacyldisaccharide-1-P 4'-kinase (Lipid A 4'-kinase) (COG1663; EC 2.7.1.130): P2086_RS04665 (WP_317899273.1, 353 aa)
- KdsA, 3-deoxy-D-manno-octulosonic acid (KDO) 8-phosphate synthase (COG2877; EC 2.5.1.55): P2086_RS14320 (WP_317897432.1, 280 aa)
- KdsB, CMP-2-keto-3-deoxyoctulosonic acid synthetase (COG1212; EC 2.7.7.38): P2086_RS01240 (WP_317898605.1, 247 aa)
- KdtA, 3-deoxy-D-manno-octulosonic-acid transferase (COG1519; EC 2.4.99.12;EC 2.4.99.13): P2086_RS12010 (WP_317896987.1, 416 aa)
- LpxP, Palmitoleoyl-ACP: Kdo2-lipid-IV acyltransferase (COG1560; EC 2.3.1.242): P2086_RS14900 (WP_317897546.1, 296 aa)
